MapMan bin: RNA biosynthesis > transcriptional regulation > transcription factor (DPB3)
Species: Tripterygium wilfordii
Database: MapMan bin assignment (PLAZA 5.0)
Identifier: 15.5.48
Parent bin: RNA biosynthesis > transcriptional regulation

Genes assigned to this bin (3):
- TWI18G0612
- TWI75G1762
- TWI79G0777
